MapMan bin: Protein modification > phosphorylation > protein serine/threonine phosphatase superfamily > PPP Fe-Zn-dependent phosphatase families > PP2A-class  phosphatase complexes > catalytic component C
Species: Magnolia biondii
Database: MapMan bin assignment (PLAZA 5.0)
Identifier: 18.4.25.1.2.5
Parent bin: Protein modification > phosphorylation > protein serine/threonine phosphatase superfamily > PPP Fe-Zn-dependent phosphatase families > PP2A-class  phosphatase complexes

Genes assigned to this bin (2):
- MBI04_g09735_MAGBIO
- MBI05_g23634_MAGBIO
